7,8-dihydroneopterin triphosphate biosynthesis in Amantichitinum ursilacus

Class: Cofactor biosynthesis. Proteins placed by automatic annotation (unreviewed entries).

Sub-pathway: 7,8-dihydroneopterin triphosphate from GTP
Step 1 of 1: GTP cyclohydrolase I (EC 3.5.4.16). Genes: folE2 (WG78_17830, A0A0N0XIZ8)
  GTP + H2O = 7,8-dihydroneopterin 3'-triphosphate + formate + H(+) [RHEA:17473]
